Pathway: Ascorbate and aldarate metabolism - Acinetobacter portensis
KEGG pathway apot00053
Organism: Acinetobacter portensis (Prokaryotes > Bacteria > other Gammaproteobacteria > Acinetobacter)
Genes are placed on KEGG's reference pathway by orthology. The organism may not use every step.
Class: Metabolism > Carbohydrate metabolism

[UDP-GlcA/GalA biosynthesis, UDP-Glc => UDP-GlcA => UDP-GalA (module M00999, complete in this genome)]
(1) UDP-glucose => UDP-glucuronate. UDP-glucose + H2O + 2 NAD+ <=> UDP-glucuronate + 2 NADH + 2 H+ (R00286, EC 1.1.1.22). Catalysed by UDPglucose 6-dehydrogenase: MZO21_10295, MZO21_12415.
(2) UDP-glucuronate <=> UDP-D-galacturonate (R01385, EC 5.1.3.6). Catalysed by UDP-glucuronate 4-epimerase: MZO21_10300.

[Modules complete in this genome]
UDP-GlcA/GalA biosynthesis, UDP-Glc => UDP-GlcA => UDP-GalA (M00999)
